One subsystem of AGORA2 Ruminococcus gnavus ATCC 29149, a genome-scale metabolic model of Ruminococcus gnavus ATCC 29149, version 2.01: 14 reactions and 19 genes.

reaction | equation | compartment | EC | gene rule | PMID
S-adenosylhomocysteine nucleosidase reversible | S-Adenosyl-L-homocysteine + H2O <=> Adenine + S-Ribosyl-L-homocysteine | cytosol | 3.2.2.9 | (411470.6.peg.1617 and 411470.6.peg.1623) or (411470.6.peg.1617 and 411470.6.peg.1623 and 411470.6.peg.2831) | -
S-ribosylhomocysteine cleavage enzyme | S-Ribosyl-L-homocysteine => 4,5-dihydroxy-2,3-pentanedione + L-homocysteine | cytosol | 4.4.1.21 | 411470.6.peg.1499 | -
O-Acetyl-L-homoserine acetate-lyase | O-Acetyl-L-homoserine + Reduced thioredoxin + thiosulfate(2-) <=> Acetate + H+ + L-homocysteine + Sulfite + Oxidized thioredoxin | cytosol | 2.5.1.49 | 411470.6.peg.1542 or 411470.6.peg.478 | -
cysteine synthase (Thiosulfate) | O-Acetyl-L-serine + Reduced thioredoxin + thiosulfate(2-) <=> Acetate + L-cysteine + H+ + Sulfite + Oxidized thioredoxin | cytosol | 2.5.1.47 | 411470.6.peg.295 | -
Cystathionine Beta-Synthase | L-homocysteine + L-serine => L-cystathionine + H2O | cytosol | 4.2.1.22 | 411470.6.295_5.peg | -
cystathionine b-lyase | L-cystathionine + H2O => L-homocysteine + Ammonium + Pyruvate | cytosol | 4.4.1.8 | 411470.6.264_12.peg | -
Methionine Synthase | 5-Methyltetrahydrofolate + L-homocysteine => H+ + L-methionine + 5,6,7,8-Tetrahydrofolate | cytosol | 2.1.1.13 | 411470.6.227.peg | -
Methionine Adenosyltransferase | ATP + H2O + L-methionine => S-Adenosyl-L-methionine + phosphate + Diphosphate | cytosol | 2.5.1.6 | 411470.6.peg.1229 or 411470.6.peg.2435 or 411470.6.peg.404 | -
O-acetylhomoserine (thiol)-lyase | O-Acetyl-L-homoserine + Hydrogen sulfide => Acetate + H+ + L-homocysteine | cytosol | 2.5.1.49 | 411470.6.1542.peg or 411470.6.478.peg | -
homoserine O-succinyltransferase | L-homoserine + Succinyl-CoA => CoA + O-Succinyl-L-homoserine | cytosol | 2.3.1.46 | 411470.6.530.peg | -
O-succinylhomoserine lyase (H2S), irreversible | Hydrogen sulfide + O-Succinyl-L-homoserine => H+ + L-homocysteine + Succinate | cytosol | 4.2.99.9 | 411470.6.peg.1542 or 411470.6.peg.478 | -
Serine acetyltransferase (EC 2.3.1.30) | Acetyl-CoA + L-serine => O-Acetyl-L-serine + CoA | cytosol | 2.3.1.30 | 411470.6.560_1.peg | -
cysteine synthase | O-Acetyl-L-serine + Hydrogen sulfide => Acetate + L-cysteine + H+ | cytosol | 2.5.1.47 | 411470.6.295_5.peg | -
L-Serine Ammonia-Lyase Ec:4.3.1.17 | L-serine => Ammonium + Pyruvate | cytosol | 4.3.1.17 | 411470.6.peg.235 and 411470.6.peg.236 | -

Subsystem: Methionine and cysteine metabolism